Type VI secretion system in Thioploca ingrica

Genome GCA_000828835.1 (Gammaproteobacteria); 12 of 25 orthologous groups present.

- TssA, Type VI secretion system cap component TssA/VasJ/EvfE, contains ImpA_N domain (COG3515): THII_1003 (BAP55300.1, 375 aa)
- TssB, Type VI secretion system sheath component TssB/VipA/Hcp2 (COG3516): THII_1010 (BAP55307.1, 185 aa)
- TssC, Type VI secretion system sheath component TssC/VipB (COG3517): THII_1011 (BAP55308.1, 494 aa)
- TssD, Type VI secretion system tube protein TssD/Hcp (COG3157): THII_1012 (BAP55309.1, 172 aa)
- TssE, Type VI secretion system baseplate component TssE (COG3518): THII_1013 (BAP55310.1, 163 aa)
- TssF, Type VI secretion system baseplate component TssF/VasA (COG3519): THII_1014 (BAP55311.1, 619 aa)
- TssG, Type VI secretion system baseplate component TssG (COG3520): THII_1015 (BAP55312.1, 380 aa)
- TssI, Type VI secretion system spike component VgrG/TssI (COG3501): THII_0999 (BAP55296.1, 705 aa), THII_2015 (BAP56312.1, 286 aa), THII_2613 (BAP56910.1, 141 aa), THII_2621 (BAP56918.1, 117 aa), THII_2665 (BAP56962.1, 108 aa), THII_3289 (BAP57586.1, 617 aa), THII_3603 (BAP57900.1, 343 aa), THII_3604 (BAP57901.1, 206 aa)
- TssK, Type VI secretion system baseplate component TssK/ImpJ/VasE (COG3522): THII_1004 (BAP55301.1, 467 aa)
- TssL, Type VI secretion system membrane component TssL/VasF/DotU (COG3455): THII_1005 (BAP55302.1, 250 aa)
- TssM, Type VI secretion system membrane component TssM/ImcF/VasK (COG3523): THII_1009 (BAP55306.1, 1554 aa)
- PAAR, Type VI secretion system tip component, contains N-terminal Pro-Ala-Ala-Arg (PAAR) domain (COG4104): THII_3602 (BAP57899.1, 94 aa)
Not found in this genome: TssJ (COG3521), TssN (COG6047), TssO (COG6048), Fha1 (COG3456), TagF (COG3913), TagJ (COG4455), TagO (COG6040), Tai4 (COG6045), Tsi6 (COG6042), Tsi6 (COG6043), TsiV (COG6046), Tae4 (COG6044), VasL (COG6041)
